A KEGG organism pathway
Organism: Rhodopseudomonas sp. BAL398 (Prokaryotes > Bacteria > Alphaproteobacteria > Rhodopseudomonas)
The steps and any description are KEGG's general ones. This genome's genes are matched to them by orthology.
Only part of this genome's gene assignments is listed here.

Interactions and regulation (reference wiring, genes placed by orthology)
- Key: -> activation, -| inhibition, => induced expression, =| repressed expression, --- binding, -+- dissociation, ..> indirect effect, -/- lost interaction, ... state change.
- Oxygen is linked to fixL (relation type not given)
- fixL -> fixJ (phosphorylation)
- fixJ => nifA

Genes
- narH (RBJ75_24285): nitrate reductase / nitrite oxidoreductase, beta subunit [K00371; EC 1.7.5.1, 1.7.99.-]
- narI (RBJ75_24295): nitrate reductase gamma subunit [K00374; EC 1.7.5.1, 1.7.99.-]
- ccoN (RBJ75_21915): cytochrome c oxidase cbb3-type subunit I [K00404; EC 7.1.1.9]
- ccoO (RBJ75_21920): cytochrome c oxidase cbb3-type subunit II [K00405]
- ccoP (RBJ75_21930): cytochrome c oxidase cbb3-type subunit III [K00406]
- petA (RBJ75_10360): ubiquinol-cytochrome c reductase iron-sulfur subunit [K00411; EC 7.1.1.8]
- petA (RBJ75_15820): ubiquinol-cytochrome c reductase iron-sulfur subunit [K00411; EC 7.1.1.8]
- petA (RBJ75_25705): ubiquinol-cytochrome c reductase iron-sulfur subunit [K00411; EC 7.1.1.8]
- petA (RBJ75_27330): ubiquinol-cytochrome c reductase iron-sulfur subunit [K00411; EC 7.1.1.8]
- cydX (RBJ75_10130): cytochrome bd-I ubiquinol oxidase subunit X [K00424; EC 7.1.1.7]
- cydB (RBJ75_10125): cytochrome bd ubiquinol oxidase subunit II [K00426; EC 7.1.1.7]
- cydB (RBJ75_18475): cytochrome bd ubiquinol oxidase subunit II [K00426; EC 7.1.1.7]
- RBJ75_03380: thiolase domain-containing protein [K00626; EC 2.3.1.9]
- RBJ75_22405: [protein-PII] uridylyltransferase [K00990; EC 2.7.7.59]
- kdpA (RBJ75_23105): potassium-transporting ATPase potassium-binding subunit [K01546]
- kdpB (RBJ75_23100): potassium-transporting ATPase ATP-binding subunit [K01547; EC 7.2.2.6]
- wecB (RBJ75_13425): UDP-N-acetylglucosamine 2-epimerase (non-hydrolyzing) [K01791; EC 5.1.3.14]
- RBJ75_06480: polysaccharide biosynthesis/export family protein [K01991]
- RBJ75_04465: TIGR00366 family protein [K02106]
- cpaB (RBJ75_01230): pilus assembly protein CpaB [K02279]
- dnaA (RBJ75_22025): chromosomal replication initiator protein [K02313]
- nifA (RBJ75_17090): Nif-specific regulatory protein [K02584]
- rpoN (RBJ75_18970): RNA polymerase sigma-54 factor [K03092]
- RBJ75_07850: cache domain-containing protein [K03406]
- RBJ75_10625: PAS domain-containing methyl-accepting chemotaxis protein [K03406]
- RBJ75_13650: methyl-accepting chemotaxis protein [K03406]
- RBJ75_15020: methyl-accepting chemotaxis protein [K03406]
- RBJ75_22785: chemotaxis protein CheA [K03407; EC 2.7.13.3]
- RBJ75_27390: chemotaxis protein CheW [K03408]
- cybH (RBJ75_27125): Ni/Fe-hydrogenase 1 B-type cytochrome subunit [K03620]
- phoB (RBJ75_18310): two-component system, OmpR family, phosphate regulon response regulator PhoB [K07657]
- RBJ75_09355: histidine kinase [K07675; EC 2.7.13.3]
- ntrC (RBJ75_04730): two-component system, NtrC family, nitrogen regulation response regulator GlnG [K07712]
- RBJ75_28495: efflux RND transporter permease subunit [K07787]
- RBJ75_17225: tripartite tricarboxylate transporter permease [K07793]
- RBJ75_02160: tripartite tricarboxylate transporter substrate-binding protein [K07795]
- oxlT (RBJ75_27900): MFS transporter, OFA family, oxalate/formate antiporter [K08177]
- RBJ75_13075: c-type cytochrome [K08738]
- RBJ75_29405: cytochrome c family protein [K08738]
- pufA (RBJ75_13120): light-harvesting complex 1 alpha chain [K08926]
- pufB (RBJ75_13125): light-harvesting complex 1 beta chain [K08927]
- pufL (RBJ75_13115): photosynthetic reaction center L subunit [K08928]
- pufM (RBJ75_13110): photosynthetic reaction center M subunit [K08929]
- pufB (RBJ75_14885): light-harvesting protein B-800-850 beta chain [K08939]
- pufB (RBJ75_15180): light-harvesting protein B-800-850 beta chain [K08939]
- pufB (RBJ75_27590): light-harvesting protein B-800-850 beta chain [K08939]
- RBJ75_20950: amino acid ABC transporter permease [K10003]
- RBJ75_11380: TRAP transporter substrate-binding protein [K11688]
- RBJ75_14425: C4-dicarboxylate TRAP transporter substrate-binding protein [K11688]
- RBJ75_09680: TRAP transporter small permease [K11689]
- RBJ75_14415: TRAP transporter small permease [K11689]
- RBJ75_15150: TRAP transporter large permease subunit [K11690]
- fixL (RBJ75_14720): two-component system, LuxR family, sensor kinase FixL [K14986; EC 2.7.13.3]
- fixJ (RBJ75_14725): two-component system, LuxR family, response regulator FixJ [K14987]
- btsR (RBJ75_27040): two-component system, LytTR family, low-concentration pyruvate response regulator [K27883]

Name of this pathway: Two-component system - Rhodopseudomonas sp. BAL398
KEGG pathway rhol02020
Class: Environmental Information Processing > Signal transduction
